KDO(2)-lipid A biosynthesis in Magnetovibrio blakemorei

Class: Glycolipid biosynthesis. Proteins placed by automatic annotation (unreviewed entries).

Other members. Genes: acpP (BEN30_06235, A0A1E5QA31)
